Nucleotide metabolism > purines > ribonucleotide (RN) anabolism > aminoimidazole RN synthase
Musa acuminata, MapMan bin assignment (PLAZA 5.0)

Identifier: 6.1.1.5
Parent bin: Nucleotide metabolism > purines > ribonucleotide (RN) anabolism

Genes assigned to this bin (1):
- Ma11_g23720
